Folate transport and metabolism - Phragmites australis (common reed)
KEGG pathway paua04981
Organism: Phragmites australis (common reed) (Eukaryotes > Plants > Monocots > Grass family)
The steps and any description are KEGG's general ones. This genome's genes are matched to them by orthology.
Class: Organismal Systems > Digestive system

## Genes
- 133905313: homocysteine S-methyltransferase 3-like [K00547; EC 2.1.1.10]
- 133906576: homocysteine S-methyltransferase 3 [K00547; EC 2.1.1.10]
- 133906951: LOW QUALITY PROTEIN: homocysteine S-methyltransferase 4-like [K00547; EC 2.1.1.10]
- 133911926: homocysteine S-methyltransferase 1 [K00547; EC 2.1.1.10]
- 133916623: homocysteine S-methyltransferase 1-like [K00547; EC 2.1.1.10]
- 133900084: serine hydroxymethyltransferase 4 [K00600; EC 2.1.2.1]
- 133906296: serine hydroxymethyltransferase 4-like [K00600; EC 2.1.2.1]
- 133909279: serine hydroxymethyltransferase 7-like [K00600; EC 2.1.2.1]
- 133913266: serine hydroxymethyltransferase, mitochondrial-like [K00600; EC 2.1.2.1]
- 133915489: serine hydroxymethyltransferase, mitochondrial isoform X1 [K00600; EC 2.1.2.1]
- 133925504: serine hydroxymethyltransferase 7-like isoform X1 [K00600; EC 2.1.2.1]
- 133907101: folylpolyglutamate synthase-like isoform X1 [K01930; EC 6.3.2.17]
- 133911380: folylpolyglutamate synthase-like [K01930; EC 6.3.2.17]
- 133891226: 5-formyltetrahydrofolate cyclo-ligase, mitochondrial-like isoform X1 [K01934; EC 6.3.3.2]
- 133893332: 5-formyltetrahydrofolate cyclo-ligase, mitochondrial-like [K01934; EC 6.3.3.2]
- 133904709: 5-formyltetrahydrofolate cyclo-ligase-like protein COG0212 isoform X1 [K01934; EC 6.3.3.2]
